Molybdopterin biosynthesis in Pseudovibrio axinellae

Class: Cofactor biosynthesis. Proteins placed by automatic annotation (unreviewed entries).

Member: molybdopterin synthase (EC 2.8.1.12). Genes: moaE (PsAD2_00900, A0A166AVH4)
  2 [molybdopterin-synthase sulfur-carrier protein]-C-terminal-Gly-aminoethanethioate + cyclic pyranopterin phosphate + H2O = molybdopterin + 2 [molybdopterin-synthase sulfur-carrier protein]-C-terminal Gly-Gly + 2 H(+) [RHEA:26333]
Member: molybdopterin adenylyltransferase (EC 2.7.7.75). Genes: mog (PsAD2_01497, A0A165ZRE3)
  molybdopterin + ATP + H(+) = adenylyl-molybdopterin + diphosphate [RHEA:31331]
Member: molybdopterin molybdotransferase (EC 2.10.1.1). Genes: moeA_2 (PsAD2_04164, A0A161X9B7), moeA_1 (PsAD2_00328, A0A166B555)
  adenylyl-molybdopterin + molybdate = Mo-molybdopterin + AMP + H(+) [RHEA:35047]
Member: GTP 3',8-cyclase (EC 4.1.99.22). Genes: moaA_1 (PsAD2_04155, A0A165TYU5)
  GTP + AH2 + S-adenosyl-L-methionine = (8S)-3',8-cyclo-7,8-dihydroguanosine 5'-triphosphate + 5'-deoxyadenosine + L-methionine + A + H(+) [RHEA:49576]
Member: cyclic pyranopterin monophosphate synthase (EC 4.6.1.17). Genes: moaC (PsAD2_00329, A0A166B563)
  (8S)-3',8-cyclo-7,8-dihydroguanosine 5'-triphosphate = cyclic pyranopterin phosphate + diphosphate [RHEA:49580]
